Organism: Nonomuraea longispora. Proteins placed by automatic annotation (unreviewed entries).

Sub-pathway: malonyl-CoA from acetyl-CoA
Step 1 of 1: acetyl-CoA carboxytransferase (EC 2.1.3.15). Genes: accD (E1267_11100, A0A4R4NG25)
  N(6)-carboxybiotinyl-L-lysyl-[protein] + acetyl-CoA = N(6)-biotinyl-L-lysyl-[protein] + malonyl-CoA [RHEA:54728]

Pathway: malonyl-CoA biosynthesis (lipid metabolism) in Nonomuraea longispora.
